Purine nucleoside salvage in Dufourea novaeangliae

Class: Purine metabolism. Proteins placed by automatic annotation (unreviewed entries).

Member: purine-nucleoside phosphorylase (EC 2.4.2.1). Genes: WN55_07579 (A0A154P2N4)
  inosine + phosphate = alpha-D-ribose 1-phosphate + hypoxanthine [RHEA:27646]
  guanosine + phosphate = alpha-D-ribose 1-phosphate + guanine [RHEA:13233]
  2'-deoxyinosine + phosphate = 2-deoxy-alpha-D-ribose 1-phosphate + hypoxanthine [RHEA:27750]
  2'-deoxyguanosine + phosphate = 2-deoxy-alpha-D-ribose 1-phosphate + guanine [RHEA:27738]
